Sesquiterpenoid and triterpenoid biosynthesis - Chlorella variabilis
KEGG pathway cvr00909
Organism: Chlorella variabilis (Eukaryotes > Plants > Green algae > Trebouxiophyceae)
Derived from the reference map by orthology, which does not show that the pathway is active here.
Class: Metabolism > Metabolism of terpenoids and polyketides

[Reactions]
  trans,trans-Farnesyl diphosphate => Presqualene diphosphate. 2 trans,trans-Farnesyl diphosphate <=> Diphosphate + Presqualene diphosphate (R00702, EC 2.5.1.21). Catalysed by farnesyl-diphosphate farnesyltransferase: SQS (CHLNCDRAFT_18492).
  Presqualene diphosphate => Squalene. Presqualene diphosphate + NADPH + H+ <=> Diphosphate + Squalene + NADP+ (R02872, EC 2.5.1.21). Catalysed by farnesyl-diphosphate farnesyltransferase: SQS.
  Squalene => (S)-2,3-Epoxysqualene. Squalene + Oxygen + [Reduced NADPH---hemoprotein reductase] <=> (S)-2,3-Epoxysqualene + [Oxidized NADPH---hemoprotein reductase] + H2O (R02874, EC 1.14.14.17). Catalysed by squalene monooxygenase: CHLNCDRAFT_137251.
